MapMan bin: Protein biosynthesis > organelle machinery > plastidial ribosome > small ribosomal subunit proteome > component psRPS10
Species: Cardamine hirsuta
Database: MapMan bin assignment (PLAZA 5.0)
Identifier: 17.7.2.2.10
Parent bin: Protein biosynthesis > organelle machinery > plastidial ribosome > small ribosomal subunit proteome

Genes assigned to this bin (1):
- CARHR087710
